ADP-L-glycero-beta-D-manno-heptose biosynthesis in Vibrio furnissii

Class: Nucleotide-sugar biosynthesis. Proteins placed by automatic annotation (unreviewed entries).

Sub-pathway: ADP-L-glycero-beta-D-manno-heptose from D-glycero-beta-D-manno-heptose 7-phosphate
Step 1 of 4: D-glycero-beta-D-manno-heptose-7-phosphate kinase (EC 2.7.1.167); D-glycero-beta-D-manno-heptose 1-phosphate adenylyltransferase (EC 2.7.7.70). Genes: hldE (AMR76_15285, A0A0Q2MA41)
  D-glycero-beta-D-manno-heptose 7-phosphate + ATP = D-glycero-beta-D-manno-heptose 1,7-bisphosphate + ADP + H(+) [RHEA:27473]
  D-glycero-beta-D-manno-heptose 1-phosphate + ATP + H(+) = ADP-D-glycero-beta-D-manno-heptose + diphosphate [RHEA:27465]
Step 4 of 4: ADP-glyceromanno-heptose 6-epimerase (EC 5.1.3.20). Genes: hldD (AMR76_21865, A0A0Q2M6Y7)
  ADP-D-glycero-beta-D-manno-heptose = ADP-L-glycero-beta-D-manno-heptose [RHEA:17577]
